Trehalose biosynthesis in Nocardioides ginsengisegetis

Class: Glycan biosynthesis. Proteins placed by automatic annotation (unreviewed entries).

Member: trehalose-phosphatase (EC 3.1.3.12). Genes: FB382_000243 (A0A7W3IWJ0)
  alpha,alpha-trehalose 6-phosphate + H2O = alpha,alpha-trehalose + phosphate [RHEA:23420]
Other members. Genes: FB382_003687 (A0A7W3J306)
